EMBL GEMs Marinobacter nitratireducens AK21: Nucleotides
Organism: Marinobacter nitratireducens AK21
3 reactions and 3 genes.
The model file names no subsystems; reactions are grouped by the subsystem or pathway that their identifiers have in BiGG, VMH, KEGG or MetaCyc, so a group may be only a fragment of its pathway.

1. Adenylate kinase
   CMP + CTP <-> 2 CDP  (cytosol)
   Genes: WP_036131607.1

2. Adenylate kinase
   CTP + DCMP <-> CDP + DCDP  (cytosol)
   Genes: WP_036131607.1

3. Sulfate adenylyltransferase, EC 2.7.7.4
   ATP + H+ + Sulfate -> Adenosine 5'-phosphosulfate + Diphosphate  (cytosol)
   Genes: WP_036130676.1 and WP_036130679.1